10-trans-heptadecenoyl-CoA degradation (reductase-dependent, yeast) in Roseitalea porphyridii
Subsystem of Roseitalea-porphyridii (paromita98/RECONSTRUCTION-OF-GENOME-SCALE-METABOLIC-MODEL), a genome-scale metabolic model of Roseitalea porphyridii. It holds 29 reactions and 3 genes.

reaction | equation | compartment | EC | gene rule | PMID
rxn00598_c0: Succinyl-CoA:acetyl-CoA C-acyltransferase | CoA + 3-Oxoadipyl-CoA => Acetyl-CoA + Succinyl-CoA | cytosol | 2.3.1.9, 2.3.1.16 | - | -
rxn00676_c0: acetyl-CoA:propanoyl-CoA 2-C-acetyltransferase | Acetyl-CoA + Propionyl-CoA <=> CoA + 2-Methylacetoacetyl-CoA | cytosol | 2.3.1.9, 2.3.1.16 | - | -
rxn00874_c0: butanoyl-CoA:acetyl-CoA C-butanoyltransferase | Acetyl-CoA + Butyryl-CoA <=> CoA + 3-Oxohexanoyl-CoA | cytosol | 2.3.1.9, 2.3.1.16 | - | -
rxn02680_c0: Octanoyl-CoA:acetyl-CoA C-acyltransferase | Acetyl-CoA + Octanoyl-CoA <=> CoA + 3-Oxodecanoyl-CoA | cytosol | 2.3.1.9, 2.3.1.16 | - | -
rxn02804_c0: myristoyl-CoA:acetylCoA C-myristoyltransferase | Acetyl-CoA + Myristoyl-CoA <=> CoA + 3-Oxopalmitoyl-CoA | cytosol | 2.3.1.9, 2.3.1.16 | - | -
rxn03243_c0: Decanoyl-CoA:acetyl-CoA C-acyltransferase | Acetyl-CoA + Decanoyl-CoA <=> CoA + 3-Oxododecanoyl-CoA | cytosol | 2.3.1.9, 2.3.1.16 | - | -
rxn03248_c0: Hexanoyl-CoA:acetyl-CoA C-acyltransferase | Acetyl-CoA + Hexanoyl-CoA <=> CoA + 3-Oxooctanoyl-CoA | cytosol | 2.3.1.9, 2.3.1.16 | - | -
rxn03796_c0: rxn03796 | CoA + Benzoyl acetyl-CoA <=> H+ + Acetyl-CoA + Benzoyl-CoA | cytosol | 2.3.1.9, 2.3.1.16 | - | -
rxn05831_c0: Acyl-CoA:acetyl-CoA C-acyltransferase | Acetyl-CoA + Acyl-CoA <=> CoA + 3-Oxoacyl-CoA | cytosol | 2.3.1.9, 2.3.1.16 | - | -
rxn06510_c0: Lauroyl-CoA:acetyl-CoA C-acyltransferase | Acetyl-CoA + Lauroyl-CoA <=> CoA + 3-Oxotetradecanoyl-CoA | cytosol | 2.3.1.9, 2.3.1.16 | - | -
rxn07681_c0: rxn07681 | Acetyl-CoA + OPC6-CoA <=> CoA + 3-Oxo-OPC8-CoA | cytosol | 2.3.1.9, 2.3.1.16 | - | -
rxn07685_c0: rxn07685 | Acetyl-CoA + OPC4-CoA <=> CoA + 3-Oxo-OPC6-CoA | cytosol | 2.3.1.9, 2.3.1.16 | - | -
rxn07689_c0: rxn07689 | Acetyl-CoA + (+)-7-Isojasmonic acid CoA <=> CoA + 3-Oxo-OPC4-CoA | cytosol | 2.3.1.9, 2.3.1.16 | - | -
rxn07727_c0: rxn07727 | Acetyl-CoA + (4Z,7Z,10Z,13Z,16Z,19Z)-Docosahexaenoyl-CoA <=> CoA + (6Z,9Z,12Z,15Z,18Z,21Z)-3-Oxotetracosahexa-6,9,12,15,18,21-enoyl-CoA | cytosol | 2.3.1.9, 2.3.1.16 | - | -
rxn07743_c0: rxn07743 | Acetyl-CoA + (4Z,7Z,10Z,13Z,16Z)-Docosapentaenoyl-CoA <=> CoA + (6Z,9Z,12Z,15Z,18Z)-3-Oxotetracosapenta-6,9,12,15,18-enoyl-CoA | cytosol | 2.3.1.9, 2.3.1.16 | - | -
rxn07880_c0: 7-methyl-3-oxo-6-octenoyl-CoA:acetyl-CoA C-acyltransferase | CoA + 7-Methyl-3-oxo-6-octenoyl-CoA <=> Acetyl-CoA + 5-Methylhex-4-enoyl-CoA | cytosol | 2.3.1.9, 2.3.1.16 | - | -
rxn07884_c0: 3-methylcrotonyl-CoA:acetyl-CoA C-acyltransferase | CoA + 5-Methyl-3-oxo-4-hexenoyl-CoA <=> H+ + Acetyl-CoA + Dimethylacryloyl-CoA | cytosol | 2.3.1.9, 2.3.1.16 | - | -
rxn02869_c0: 3-cis-Dodecenoyl-CoA delta3-cis-delta2-trans-isomerase | (3Z)-Dodecenoyl-CoA <=> H+ + (2E)-Dodecenoyl-CoA | cytosol | 5.3.3.8 | NZ_CP036532_1_2273782_2271833 or NZ_CP036532_1_379266_381437 | -
rxn03254_c0: cis,cis-3,6-Dodecadienoyl-CoA delta3-cis-delta2-trans-isomerase | cis,cis-3,6-Dodecadienoyl-CoA <=> trans,cis-Lauro-2,6-dienoyl-CoA | cytosol | 5.3.3.8 | NZ_CP036532_1_2273782_2271833 or NZ_CP036532_1_379266_381437 | -
rxn03288_c0: acetyl-CoA C-acyltransferase, putative / 3-ketoacyl-CoA thiolase, putative | CoA + 3alpha,7alpha-Dihydroxy-5beta-24-oxocholestanoyl-CoA => Propionyl-CoA + Chenodeoxyglycocholoyl-CoA | cytosol | 2.3.1.9, 2.3.1.16 | - | -
rxn08706_c0: hexadecenoyl-coa cis-trans isomerization | Hexadecenoyl-CoA => H+ + (2E)-Hexadecenoyl-CoA | cytosol | 5.3.3.8 | NZ_CP036532_1_2273782_2271833 or NZ_CP036532_1_379266_381437 | -
rxn08767_c0: 3-ketoacyl-CoA thiolase | CoA + 3-Oxostearoyl-CoA => H+ + Acetyl-CoA + Palmitoyl-CoA | cytosol | 2.3.1.9, 2.3.1.16 | - | -
rxn09476_c0: acyl-CoA oxidase (hexadecanoyl-CoA), peroxisomal | O2 + Palmitoyl-CoA => H2O2 + (2E)-Hexadecenoyl-CoA | cytosol | 1.3.3.6 | NZ_CP036532_1_2388507_2387344 | -
rxn09038_c0: Octadecenoyl-coa cis-trans isomerization | Octadecenoyl-CoA => (2E)-Octadecenoyl-CoA | cytosol | 5.3.3.8 | NZ_CP036532_1_2273782_2271833 or NZ_CP036532_1_379266_381437 | -
rxn09288_c0: tetradecenoyl-coa cis-trans isomerization | Tetradecenoyl-CoA => H+ + (2E)-Tetradecenoyl-CoA | cytosol | 5.3.3.8 | NZ_CP036532_1_2273782_2271833 or NZ_CP036532_1_379266_381437 | -
rxn09475_c0: acyl-CoA oxidase (octadecanoyl-CoA), peroxisomal | H+ + O2 + strcoa => H2O2 + (2E)-Octadecenoyl-CoA | cytosol | 1.3.3.6 | NZ_CP036532_1_2388507_2387344 | -
rxn09477_c0: acyl-CoA oxidase | O2 + Myristoyl-CoA => H2O2 + (2E)-Tetradecenoyl-CoA | cytosol | 1.3.3.6 | NZ_CP036532_1_2388507_2387344 | -
rxn09478_c0: acyl-CoA oxidase (dodecanoyl-CoA), peroxisomal | O2 + Lauroyl-CoA => H2O2 + (2E)-Dodecenoyl-CoA | cytosol | 1.3.3.6 | NZ_CP036532_1_2388507_2387344 | -
rxn09479_c0: acyl-CoA oxidase (decanoyl-CoA), peroxisomal | O2 + Decanoyl-CoA => H2O2 + (2E)-Decenoyl-CoA | cytosol | 1.3.3.6 | NZ_CP036532_1_2388507_2387344 | -